Organism: Mariprofundus aestuarium. Proteins placed by automatic annotation (unreviewed entries).

Sub-pathway: D-ribose 5-phosphate from D-ribulose 5-phosphate (non-oxidative stage)
Step 1 of 1: ribose-5-phosphate isomerase (EC 5.3.1.6). Genes: rpiA (Ga0123461_0761, A0A2K8KWD2)
  aldehydo-D-ribose 5-phosphate = D-ribulose 5-phosphate [RHEA:14657]

Sub-pathway: D-glyceraldehyde 3-phosphate and beta-D-fructose 6-phosphate from D-ribose 5-phosphate and D-xylulose 5-phosphate (non-oxidative stage)
Step 2 of 3: transaldolase (EC 2.2.1.2). Genes: tal (Ga0123461_2003, A0A2K8L2F2)
  D-sedoheptulose 7-phosphate + D-glyceraldehyde 3-phosphate = D-erythrose 4-phosphate + beta-D-fructose 6-phosphate [RHEA:17053]

Sub-pathway: D-ribulose 5-phosphate from D-glucose 6-phosphate (oxidative stage)
Step 1 of 3: glucose-6-phosphate dehydrogenase (NADP(+)) (EC 1.1.1.49); glucose-6-phosphate dehydrogenase [NAD(P)(+)] (EC 1.1.1.363). Genes: zwf (Ga0123461_2001, A0A2K8KZI8)
  D-glucose 6-phosphate + NADP(+) = 6-phospho-D-glucono-1,5-lactone + NADPH + H(+) [RHEA:15841]
Step 2 of 3: 6-phosphogluconolactonase (EC 3.1.1.31). Genes: pgl (Ga0123461_2002, A0A2K8KZH7)
  6-phospho-D-glucono-1,5-lactone + H2O = 6-phospho-D-gluconate + H(+) [RHEA:12556]

Not placed at a step:
Other members. Genes: Ga0123461_2000 (A0A2K8L7Z8)

Pathway: pentose phosphate pathway (carbohydrate degradation) in Mariprofundus aestuarium.
